# Streptomycin biosynthesis - Methanochimaera problematica
KEGG pathway mefw00521
Organism: Methanochimaera problematica (Prokaryotes > Archaea > Methanobacteriota > Methanochimaera)
The steps and any description are KEGG's general ones. This genome's genes are matched to them by orthology.
Class: Metabolism > Biosynthesis of other secondary metabolites

Streptomycin is an aminocyclitol-aminoglycoside antibiotic produced by Streptomyces griseus. Streptomycin consists of aminocyclitol (streptidine), 6-deoxyhexose (streptose), and N-methyl-L-glucosamine moieties, which are formed by independent biosynthetic pathways. All of the moieties are derived from D-glucose. The streptidine moiety is synthesized via myo-inositol, which is then oxidized at C-1 and transaminated to give scyllo-inosamine. After phosphorylation, the compound is transamidinated by arginine. The same procedure is repeated at the C-3 position. The streptose moiety is made from D-glucose via a dTDP-glucose pathway. The exact biosynthetic route for the N-methyl-L-glucosamine moiety is unknown, though the biosynthetic gene cluster have been proposed.

dTDP-L-Rha biosynthesis, Glc-1P => dTDP-L-Rha (module M00793, partly present):
1. D-Glucose 1-phosphate => dTDP-glucose. dTTP + D-Glucose 1-phosphate <=> Diphosphate + dTDP-glucose (R02328, EC 2.7.7.24). Catalysed by glucose-1-phosphate thymidylyltransferase: rfbA (F1737_01170); UDP-N-acetylglucosamine diphosphorylase / glucose-1-phosphate thymidylyltransferase / UDP-N-acetylgalactosamine diphosphorylase / glucosamine-1-phosphate N-acetyltransferase / galactosamine-1-phosphate N-acetyltransferase: F1737_07770, F1737_07775.
2. dTDP-glucose => dTDP-4-oxo-6-deoxy-D-glucose. dTDP-glucose <=> dTDP-4-oxo-6-deoxy-D-glucose + H2O (R06513, EC 4.2.1.46). Catalysed by dTDP-glucose 4,6-dehydratase: rfbB (F1737_01175).
3. dTDP-4-oxo-6-deoxy-D-glucose => dTDP-4-dehydro-beta-L-rhamnose. Reaction R06514. No gene is listed for this step.
4. dTDP-4-dehydro-beta-L-rhamnose => dTDP-L-rhamnose. Reaction R02777. No gene is listed for this step.

Further reactions:
- D-Glucose 1-phosphate <=> D-Glucose 6-phosphate (R08639, EC 5.4.2.2). Catalysed by phosphomannomutase / phosphoglucomutase: glmM (F1737_03065).
- 1D-myo-Inositol 3-phosphate => myo-Inositol. 1D-myo-Inositol 3-phosphate + H2O <=> myo-Inositol + Orthophosphate (R01187, EC 3.1.3.25). Catalysed by myo-inositol-1(or 4)-monophosphatase: F1737_05470.
- D-Glucose => D-Glucose 6-phosphate. ATP + D-Glucose <=> ADP + D-Glucose 6-phosphate (R00299, EC 2.7.1.2). Catalysed by glucokinase: F1737_05225.

Compounds on the reference map, across all species:
D-Glucose; D-Glucose 6-phosphate; D-Glucose 1-phosphate; myo-Inositol; Streptomycin; dTDP-4-dehydro-beta-L-rhamnose; 2,4,6/3,5-Pentahydroxycyclohexanone; dTDP-glucose; Streptidine 6-phosphate; Streptomycin 6-phosphate; 1-Amino-1-deoxy-scyllo-inositol; Dihydrostreptomycin 6-phosphate; 1-Amino-1-deoxy-scyllo-inositol 4-phosphate; 1-Guanidino-1-deoxy-scyllo-inositol 4-phosphate; 1D-1-Guanidino-3-amino-1,3-dideoxy-scyllo-inositol; dTDP-L-rhamnose; dTDP-L-dihydrostreptose; 1D-myo-Inositol 3-phosphate; 1-Guanidino-1-deoxy-scyllo-inositol; 1D-1-Guanidino-1-deoxy-3-dehydro-scyllo-inositol; O-(1->4)-alpha-L-Dihydrostreptosyl-streptidine 6-phosphate; NDP-N-methyl-L-glucosamine; N1-Amidinostreptamine 6-phosphate; dTDP-4-oxo-6-deoxy-D-glucose

Related pathways:
- Polyketide sugar unit biosynthesis
